Glycerophospholipid metabolism in Acinetobacter parvus DSM 16617 CIP 108168
Subsystem of EMBL GEMs Acinetobacter parvus DSM 16617 CIP 108168, a genome-scale metabolic model of Acinetobacter parvus DSM 16617 CIP 108168. It holds 149 reactions and 12 genes.
The model file names no subsystems; reactions are grouped by the subsystem or pathway that their identifiers have in BiGG, VMH, KEGG or MetaCyc, so a group may be only a fragment of its pathway.

1. 2-acyl-glycerophospho-ethanolamine acyltransferase (n-C12:0)
   2-Acyl-sn-glycero-3-phosphoethanolamine (n-C12:0) + ATP + Dodecanoate (n-C12:0) → AMP + Phosphatidylethanolamine (didodecanoyl, n-C12:0) + Diphosphate  (cytosol)
   Genes: WP_004680854.1

2. 2-acyl-glycerophospho-ethanolamine acyltransferase (n-C14:0)
   2-Acyl-sn-glycero-3-phosphoethanolamine (n-C14:0) + ATP + Tetradecanoate (n-C14:0) → AMP + Phosphatidylethanolamine (ditetradecanoyl, n-C14:0) + Diphosphate  (cytosol)
   Genes: WP_004680854.1

3. 2-acyl-glycerophospho-ethanolamine acyltransferase (n-C14:1)
   2-Acyl-sn-glycero-3-phosphoethanolamine (n-C14:1) + ATP + Tetradecenoate (n-C14:1) → AMP + Phosphatidylethanolamine (ditetradec-7-enoyl, n-C14:1) + Diphosphate  (cytosol)
   Genes: WP_004680854.1

4. 2-acyl-glycerophospho-ethanolamine acyltransferase (n-C16:0), EC 2.3.1.40
   2-Acyl-sn-glycero-3-phosphoethanolamine (n-C16:0) + ATP + Hexadecanoate (n-C16:0) → AMP + Phosphatidylethanolamine (dihexadecanoyl, n-C16:0) + Diphosphate  (cytosol)
   Genes: WP_004680854.1

5. 2-acyl-glycerophospho-ethanolamine acyltransferase (n-C16:1)
   2-Acyl-sn-glycero-3-phosphoethanolamine (n-C16:1) + ATP + Hexadecenoate (n-C16:1) → AMP + Phosphatidylethanolamine (dihexadec-9enoyl, n-C16:1) + Diphosphate  (cytosol)
   Genes: WP_004680854.1

6. 2-acyl-glycerophospho-ethanolamine acyltransferase (n-C18:0), EC 2.3.1.40
   2-Acyl-sn-glycero-3-phosphoethanolamine (n-C18:0) + ATP + Octadecanoate (n-C18:0) → AMP + Phosphatidylethanolamine (dioctadecanoyl, n-C18:0) + Diphosphate  (cytosol)
   Genes: WP_004680854.1

7. 2-acyl-glycerophospho-ethanolamine acyltransferase (n-C18:1)
   2-Acyl-sn-glycero-3-phosphoethanolamine (n-C18:1) + ATP + Octadecenoate (n-C18:1) → AMP + Phosphatidylethanolamine (dioctadec-11-enoyl, n-C18:1) + Diphosphate  (cytosol)
   Genes: WP_004680854.1

8. 2-acyl-glycerophospho-glycerol acyltransferase (n-C12:0)
   2-Acyl-sn-glycero-3-phosphoglycerol (n-C12:0) + ATP + Dodecanoate (n-C12:0) → AMP + Phosphatidylglycerol (didodecanoyl, n-C12:0) + Diphosphate  (cytosol)
   Genes: WP_004680854.1

9. 2-acyl-glycerophospho-glycerol acyltransferase (n-C14:0)
   2-Acyl-sn-glycero-3-phosphoglycerol (n-C14:0) + ATP + Tetradecanoate (n-C14:0) → AMP + Phosphatidylglycerol (ditetradecanoyl, n-C14:0) + Diphosphate  (cytosol)
   Genes: WP_004680854.1

10. 2-acyl-glycerophospho-glycerol acyltransferase (n-C14:1)
   2-Acyl-sn-glycero-3-phosphoglycerol (n-C14:1) + ATP + Tetradecenoate (n-C14:1) → AMP + Phosphatidylglycerol (ditetradec-7-enoyl, n-C14:1) + Diphosphate  (cytosol)
   Genes: WP_004680854.1

11. 2-acyl-glycerophospho-glycerol acyltransferase (n-C16:0)
   2-Acyl-sn-glycero-3-phosphoglycerol (n-C16:0) + ATP + Hexadecanoate (n-C16:0) → AMP + Phosphatidylglycerol (dihexadecanoyl, n-C16:0) + Diphosphate  (cytosol)
   Genes: WP_004680854.1

12. 2-acyl-glycerophospho-glycerol acyltransferase (n-C16:1)
   2-Acyl-sn-glycero-3-phosphoglycerol (n-C16:1) + ATP + Hexadecenoate (n-C16:1) → AMP + Phosphatidylglycerol (dihexadec-9-enoyl, n-C16:1) + Diphosphate  (cytosol)
   Genes: WP_004680854.1

13. 2-acyl-glycerophospho-glycerol acyltransferase (n-C18:0)
   2-Acyl-sn-glycero-3-phosphoglycerol (n-C18:0) + ATP + Octadecanoate (n-C18:0) → AMP + Phosphatidylglycerol (dioctadecanoyl, n-C18:0) + Diphosphate  (cytosol)
   Genes: WP_004680854.1

14. 2-acyl-glycerophospho-glycerol acyltransferase (n-C18:1)
   2-Acyl-sn-glycero-3-phosphoglycerol (n-C18:1) + ATP + Octadecenoate (n-C18:1) → AMP + Phosphatidylglycerol (dioctadec-11-enoyl, n-C18:1) + Diphosphate  (cytosol)
   Genes: WP_004680854.1

15. Glycerophosphodiester phosphodiesterase (Glycerophosphocholine), EC 3.1.4.46
   Sn-Glycero-3-phosphocholine + H2O → Choline + Glycerol 3-phosphate + H+  (periplasm)

16. Glycerophosphodiester phosphodiesterase (Glycerophosphoethanolamine), EC 3.1.4.46
   Sn-Glycero-3-phosphoethanolamine + H2O → Ethanolamine + Glycerol 3-phosphate + H+  (cytosol)
   Genes: ACFPRF_RS04475

17. Glycerol-3-phosphate acyltransferase (C12:0), EC 2.3.1.15
   Dodecanoyl-ACP (n-C12:0ACP) + Glycerol 3-phosphate → 1-dodecanoyl-sn-glycerol 3-phosphate + Acyl carrier protein  (cytosol)
   Genes: plsB

18. 1-tetradecanoyl-sn-glycerol 3-phosphate O-acyltransferase (n-C12:0), EC 2.3.1.51
   1-dodecanoyl-sn-glycerol 3-phosphate + Dodecanoyl-ACP (n-C12:0ACP) → Acyl carrier protein + 1,2-didodecanoyl-sn-glycerol 3-phosphate  (cytosol)

19. CDP-diacylglycerol synthetase (n-C12:0), EC 2.7.7.41
   CTP + H+ + 1,2-didodecanoyl-sn-glycerol 3-phosphate → CDP-1,2-didodecanoylglycerol + Diphosphate  (cytosol)
   Genes: ACFPRF_RS13520

20. Phosphatidylglycerol synthase (n-C12:0), EC 2.7.8.5
   CDP-1,2-didodecanoylglycerol + Glycerol 3-phosphate → CMP + H+ + Phosphatidylglycerophosphate (didodecanoyl, n-C12:0)  (cytosol)
   Genes: WP_004680713.1

21. Phosphatidylglycerol phosphate phosphatase (n-C14:0), EC 3.1.3.27
   H2O + Phosphatidylglycerophosphate (didodecanoyl, n-C12:0) → Phosphatidylglycerol (didodecanoyl, n-C12:0) + Phosphate  (cytosol)
   Genes: ACFPRF_RS06665

22. Phosphatidylserine syntase (n-C12:0), EC 2.7.8.8
   CDP-1,2-didodecanoylglycerol + L-Serine → CMP + H+ + Phosphatidylserine (didodecanoyl, n-C12:0)  (cytosol)
   Genes: pssA

23. Phosphatidylserine decarboxylase (n-C12:0), EC 4.1.1.65
   H+ + Phosphatidylserine (didodecanoyl, n-C12:0) → CO2 + Phosphatidylethanolamine (didodecanoyl, n-C12:0)  (cytosol)
   Genes: asd

24. Glycerol-3-phosphate acyltransferase (C14:0), EC 2.3.1.15
   Glycerol 3-phosphate + Myristoyl-ACP (n-C14:0ACP) → 1-tetradecanoyl-sn-glycerol 3-phosphate + Acyl carrier protein  (cytosol)

25. 1-tetradecanoyl-sn-glycerol 3-phosphate O-acyltransferase (n-C14:0), EC 2.3.1.51
   1-tetradecanoyl-sn-glycerol 3-phosphate + Myristoyl-ACP (n-C14:0ACP) → Acyl carrier protein + 1,2-ditetradecanoyl-sn-glycerol 3-phosphate  (cytosol)

26. CDP-diacylglycerol synthetase (n-C14:0), EC 2.7.7.41
   CTP + H+ + 1,2-ditetradecanoyl-sn-glycerol 3-phosphate → CDP-1,2-ditetradecanoylglycerol + Diphosphate  (cytosol)
   Genes: ACFPRF_RS13520

27. Phosphatidylglycerol synthase (n-C14:0)
   CDP-1,2-ditetradecanoylglycerol + Glycerol 3-phosphate → CMP + H+ + Phosphatidylglycerophosphate (ditetradecanoyl, n-C14:0)  (cytosol)

28. Phosphatidylglycerol phosphate phosphatase (n-C14:0)
   H2O + Phosphatidylglycerophosphate (ditetradecanoyl, n-C14:0) → Phosphatidylglycerol (ditetradecanoyl, n-C14:0) + Phosphate  (cytosol)
   Genes: ACFPRF_RS06665

29. Phosphatidylserine syntase (n-C14:0)
   CDP-1,2-ditetradecanoylglycerol + L-Serine → CMP + H+ + Phosphatidylserine (ditetradecanoyl, n-C14:0)  (cytosol)

30. Phosphatidylserine decarboxylase (n-C14:0)
   H+ + Phosphatidylserine (ditetradecanoyl, n-C14:0) → CO2 + Phosphatidylethanolamine (ditetradecanoyl, n-C14:0)  (cytosol)

31. Phosphatidate phosphatase (n-C14:0)
   H2O + 1,2-ditetradecanoyl-sn-glycerol 3-phosphate → 1,2-Diacyl-sn-glycerol (ditetradecanoyl, n-C14:0) + Phosphate  (cytosol)

32. Diacylglycerol kinase (n-C14:0)
   1,2-Diacyl-sn-glycerol (ditetradecanoyl, n-C14:0) + ATP → ADP + H+ + 1,2-ditetradecanoyl-sn-glycerol 3-phosphate  (cytosol)

33. Glycerol-3-phosphate acyltransferase (C14:1), EC 2.3.1.15
   Glycerol 3-phosphate + Cis-tetradec-7-enoyl-[acyl-carrier protein] (n-C14:1) → 1-tetradec-7-enoyl-sn-glycerol 3-phosphate + Acyl carrier protein  (cytosol)

34. 1-tetradec-7-enoyl-sn-glycerol 3-phosphate O-acyltransferase (n-C14:1), EC 2.3.1.51
   1-tetradec-7-enoyl-sn-glycerol 3-phosphate + Cis-tetradec-7-enoyl-[acyl-carrier protein] (n-C14:1) → Acyl carrier protein + 1,2-ditetradec-7-enoyl-sn-glycerol 3-phosphate  (cytosol)

35. CDP-diacylglycerol synthetase (n-C14:1), EC 2.7.7.41
   CTP + H+ + 1,2-ditetradec-7-enoyl-sn-glycerol 3-phosphate → CDP-1,2-ditetradec-7-enoylglycerol + Diphosphate  (cytosol)
   Genes: ACFPRF_RS13520

36. Phosphatidylglycerol synthase (n-C14:1)
   CDP-1,2-ditetradec-7-enoylglycerol + Glycerol 3-phosphate → CMP + H+ + Phosphatidylglycerophosphate (ditetradec-7-enoyl, n-C14:1)  (cytosol)

37. Phosphatidylglycerol phosphate phosphatase (n-C14:1)
   H2O + Phosphatidylglycerophosphate (ditetradec-7-enoyl, n-C14:1) → Phosphatidylglycerol (ditetradec-7-enoyl, n-C14:1) + Phosphate  (cytosol)
   Genes: ACFPRF_RS06665

38. Phosphatidylserine syntase (n-C14:1)
   CDP-1,2-ditetradec-7-enoylglycerol + L-Serine → CMP + H+ + Phosphatidylserine (ditetradec-7-enoyl, n-C14:1)  (cytosol)

39. Phosphatidylserine decarboxylase (n-C14:1)
   H+ + Phosphatidylserine (ditetradec-7-enoyl, n-C14:1) → CO2 + Phosphatidylethanolamine (ditetradec-7-enoyl, n-C14:1)  (cytosol)

40. Phosphatidate phosphatase (n-C14:1)
   H2O + 1,2-ditetradec-7-enoyl-sn-glycerol 3-phosphate → 1,2-Diacyl-sn-glycerol (ditetradec-7-enoyl, n-C14:1) + Phosphate  (cytosol)

41. Diacylglycerol kinase (n-C14:1)
   1,2-Diacyl-sn-glycerol (ditetradec-7-enoyl, n-C14:1) + ATP → ADP + H+ + 1,2-ditetradec-7-enoyl-sn-glycerol 3-phosphate  (cytosol)

42. Glycerol-3-phosphate acyltransferase (C16:0), EC 2.3.1.15
   Glycerol 3-phosphate + Palmitoyl-ACP (n-C16:0ACP) → 1-hexadecanoyl-sn-glycerol 3-phosphate + Acyl carrier protein  (cytosol)
   Genes: plsB

43. 1-hexadecanoyl-sn-glycerol 3-phosphate O-acyltransferase (n-C16:0), EC 2.3.1.51
   1-hexadecanoyl-sn-glycerol 3-phosphate + Palmitoyl-ACP (n-C16:0ACP) → Acyl carrier protein + 1,2-dihexadecanoyl-sn-glycerol 3-phosphate  (cytosol)
   Genes: ACFPRF_RS04900

44. CDP-diacylglycerol synthetase (n-C16:0), EC 2.7.7.41
   CTP + H+ + 1,2-dihexadecanoyl-sn-glycerol 3-phosphate → CDP-1,2-dihexadecanoylglycerol + Diphosphate  (cytosol)
   Genes: ACFPRF_RS13520

45. Phosphatidylglycerol synthase (n-C16:0), EC 2.7.8.5
   CDP-1,2-dihexadecanoylglycerol + Glycerol 3-phosphate → CMP + H+ + Phosphatidylglycerophosphate (dihexadecanoyl, n-C16:0)  (cytosol)
   Genes: WP_004680713.1

46. Phosphatidylglycerol phosphate phosphatase (n-C16:0), EC 3.1.3.27
   H2O + Phosphatidylglycerophosphate (dihexadecanoyl, n-C16:0) → Phosphatidylglycerol (dihexadecanoyl, n-C16:0) + Phosphate  (cytosol)
   Genes: ACFPRF_RS06665

47. Phosphatidylserine syntase (n-C16:0), EC 2.7.8.8
   CDP-1,2-dihexadecanoylglycerol + L-Serine → CMP + H+ + Phosphatidylserine (dihexadecanoyl, n-C16:0)  (cytosol)
   Genes: pssA

48. Phosphatidylserine decarboxylase (n-C16:0), EC 4.1.1.65
   H+ + Phosphatidylserine (dihexadecanoyl, n-C16:0) → CO2 + Phosphatidylethanolamine (dihexadecanoyl, n-C16:0)  (cytosol)
   Genes: asd

49. Glycerol-3-phosphate acyltransferase (C16:1), EC 2.3.1.15
   Glycerol 3-phosphate + Cis-hexadec-9-enoyl-[acyl-carrier protein] (n-C16:1) → 1-hexadec-9-enoyl-sn-glycerol 3-phosphate + Acyl carrier protein  (cytosol)
   Genes: plsB

50. 1-hexadec-7-enoyl-sn-glycerol 3-phosphate O-acyltransferase (n-C16:1), EC 2.3.1.51
   1-hexadec-9-enoyl-sn-glycerol 3-phosphate + Cis-hexadec-9-enoyl-[acyl-carrier protein] (n-C16:1) → Acyl carrier protein + 1,2-dihexadec-9-enoyl-sn-glycerol 3-phosphate  (cytosol)
   Genes: ACFPRF_RS04900

51. CDP-diacylglycerol synthetase (n-C16:1), EC 2.7.7.41
   CTP + H+ + 1,2-dihexadec-9-enoyl-sn-glycerol 3-phosphate → CDP-1,2-dihexadec-9-enoylglycerol + Diphosphate  (cytosol)
   Genes: ACFPRF_RS13520

52. Phosphatidylglycerol synthase (n-C16:1), EC 2.7.8.5
   CDP-1,2-dihexadec-9-enoylglycerol + Glycerol 3-phosphate → CMP + H+ + Phosphatidylglycerophosphate (dihexadec-9-enoyl, n-C16:1)  (cytosol)
   Genes: WP_004680713.1

53. Phosphatidylglycerol phosphate phosphatase (n-C16:1), EC 3.1.3.27
   H2O + Phosphatidylglycerophosphate (dihexadec-9-enoyl, n-C16:1) → Phosphatidylglycerol (dihexadec-9-enoyl, n-C16:1) + Phosphate  (cytosol)
   Genes: ACFPRF_RS06665

54. Phosphatidylserine syntase (n-C16:1), EC 2.7.8.8
   CDP-1,2-dihexadec-9-enoylglycerol + L-Serine → CMP + H+ + Phosphatidylserine (dihexadec-9-enoyl, n-C16:1)  (cytosol)
   Genes: pssA

55. Phosphatidylserine decarboxylase (n-C16:1), EC 4.1.1.65
   H+ + Phosphatidylserine (dihexadec-9-enoyl, n-C16:1) → CO2 + Phosphatidylethanolamine (dihexadec-9enoyl, n-C16:1)  (cytosol)
   Genes: asd

56. Glycerol-3-phosphate acyltransferase (C18:0), EC 2.3.1.15
   Glycerol 3-phosphate + Octadecanoyl-ACP (n-C18:0ACP) → 1-octadecanoyl-sn-glycerol 3-phosphate + Acyl carrier protein  (cytosol)
   Genes: plsB

57. 1-octadecanoyl-sn-glycerol 3-phosphate O-acyltransferase (n-C18:0), EC 2.3.1.51
   1-octadecanoyl-sn-glycerol 3-phosphate + Octadecanoyl-ACP (n-C18:0ACP) → Acyl carrier protein + 1,2-dioctadecanoyl-sn-glycerol 3-phosphate  (cytosol)
   Genes: ACFPRF_RS04900

58. CDP-diacylglycerol synthetase (n-C18:0), EC 2.7.7.41
   CTP + H+ + 1,2-dioctadecanoyl-sn-glycerol 3-phosphate → CDP-1,2-dioctadecanoylglycerol + Diphosphate  (cytosol)
   Genes: ACFPRF_RS13520

59. Phosphatidylglycerol synthase (n-C18:0), EC 2.7.8.5
   CDP-1,2-dioctadecanoylglycerol + Glycerol 3-phosphate → CMP + H+ + Phosphatidylglycerophosphate (dioctadecanoyl, n-C18:0)  (cytosol)
   Genes: WP_004680713.1

60. Phosphatidylglycerol phosphate phosphatase (n-C18:0), EC 3.1.3.27
   H2O + Phosphatidylglycerophosphate (dioctadecanoyl, n-C18:0) → Phosphatidylglycerol (dioctadecanoyl, n-C18:0) + Phosphate  (cytosol)
   Genes: ACFPRF_RS06665

61. Phosphatidylserine syntase (n-C18:0), EC 2.7.8.8
   CDP-1,2-dioctadecanoylglycerol + L-Serine → CMP + H+ + Phosphatidylserine (dioctadecanoyl, n-C18:0)  (cytosol)
   Genes: pssA

62. Phosphatidylserine decarboxylase (n-C18:0), EC 4.1.1.65
   H+ + Phosphatidylserine (dioctadecanoyl, n-C18:0) → CO2 + Phosphatidylethanolamine (dioctadecanoyl, n-C18:0)  (cytosol)
   Genes: asd

63. Glycerol-3-phosphate acyltransferase (C18:1), EC 2.3.1.15
   Glycerol 3-phosphate + Cis-octadec-11-enoyl-[acyl-carrier protein] (n-C18:1) → 1-octadec-11-enoyl-sn-glycerol 3-phosphate + Acyl carrier protein  (cytosol)
   Genes: plsB

64. 1-octadec-7-enoyl-sn-glycerol 3-phosphate O-acyltransferase (n-C18:1), EC 2.3.1.51
   1-octadec-11-enoyl-sn-glycerol 3-phosphate + Cis-octadec-11-enoyl-[acyl-carrier protein] (n-C18:1) → Acyl carrier protein + 1,2-dioctadec-11-enoyl-sn-glycerol 3-phosphate  (cytosol)
   Genes: ACFPRF_RS04900

65. CDP-diacylglycerol synthetase (n-C18:1), EC 2.7.7.41
   CTP + H+ + 1,2-dioctadec-11-enoyl-sn-glycerol 3-phosphate → CDP-1,2-dioctadec-11-enoylglycerol + Diphosphate  (cytosol)
   Genes: ACFPRF_RS13520

66. Phosphatidylglycerol synthase (n-C18:1), EC 2.7.8.5
   CDP-1,2-dioctadec-11-enoylglycerol + Glycerol 3-phosphate → CMP + H+ + Phosphatidylglycerophosphate (dioctadec-11-enoyl, n-C18:1)  (cytosol)
   Genes: WP_004680713.1

67. Phosphatidylglycerol phosphate phosphatase (n-C18:1), EC 3.1.3.27
   H2O + Phosphatidylglycerophosphate (dioctadec-11-enoyl, n-C18:1) → Phosphatidylglycerol (dioctadec-11-enoyl, n-C18:1) + Phosphate  (cytosol)
   Genes: ACFPRF_RS06665

68. Phosphatidylserine syntase (n-C18:1), EC 2.7.8.8
   CDP-1,2-dioctadec-11-enoylglycerol + L-Serine → CMP + H+ + Phosphatidylserine (dioctadec-11-enoyl, n-C18:1)  (cytosol)
   Genes: pssA

69. Phosphatidylserine decarboxylase (n-C18:1), EC 4.1.1.65
   H+ + Phosphatidylserine (dioctadec-11-enoyl, n-C18:1) → CO2 + Phosphatidylethanolamine (dioctadec-11-enoyl, n-C18:1)  (cytosol)
   Genes: asd

70. Glycerophosphodiester phosphodiesterase (Glycerophosphoserine), EC 3.1.4.46
   Glycerophosphoserine + H2O → Glycerol 3-phosphate + H+ + L-Serine  (cytosol)
   Genes: ACFPRF_RS04475

71. Glycerophosphodiester phosphodiesterase (Glycerophosphoglycerol), EC 3.1.4.46
   Glycerophosphoglycerol + H2O → Glycerol + Glycerol 3-phosphate + H+  (cytosol)
   Genes: ACFPRF_RS04475

72. Glycerophosphodiester phosphodiesterase (Glycerophosphoinositol), EC 3.1.4.44
   Sn-Glycero-3-phospho-1-inositol + H2O → Glycerol 3-phosphate + H+ + Myo-Inositol  (periplasm)

73. Phosphatidylglycerol phosphate phosphatase (periplasm, n-C14:0), EC 3.1.3.27
   H2O + Phosphatidylglycerophosphate (didodecanoyl, n-C12:0) → Phosphatidylglycerol (didodecanoyl, n-C12:0) + Phosphate  (periplasm)
   Genes: ACFPRF_RS06665

74. Cardiolipin synthase (periplasmic, n-C12:0)
   2 Phosphatidylglycerol (didodecanoyl, n-C12:0) ⇌ Cardiolipin (tetradodecanoyl, n-C12:0) + Glycerol  (periplasm)
   Genes: WP_004683200.1

75. Cardiolipin hydrolase (periplasm, n-C12:0)
   Cardiolipin (tetradodecanoyl, n-C12:0) + H2O → H+ + 1,2-didodecanoyl-sn-glycerol 3-phosphate + Phosphatidylglycerol (didodecanoyl, n-C12:0)  (periplasm)

76. Phospholipase A2 (phosphatidate, n-C12:0) (periplasm), EC 3.1.1.4
   H2O + 1,2-didodecanoyl-sn-glycerol 3-phosphate → 1-dodecanoyl-sn-glycerol 3-phosphate + Dodecanoate (n-C12:0) + H+  (periplasm)
   Genes: ACFPRF_RS14255

77. Lysophospholipase L1 (2-acylglycerophosphotidate, n-C12:0) (periplasm), EC 3.1.1.5
   1-dodecanoyl-sn-glycerol 3-phosphate + H2O → Dodecanoate (n-C12:0) + Glycerol 3-phosphate + H+  (periplasm)
   Genes: WP_004681416.1

78. Phospholipase A1 (phosphatidylglycerol, n-C12:0) (periplasm)
   H2O + Phosphatidylglycerol (didodecanoyl, n-C12:0) → 2-Acyl-sn-glycero-3-phosphoglycerol (n-C12:0) + Dodecanoate (n-C12:0) + H+  (periplasm)
   Genes: ACFPRF_RS14255

79. Phospholipase A2 (phosphatidylglycerol, n-C12:0) (periplasm)
   H2O + Phosphatidylglycerol (didodecanoyl, n-C12:0) → 1-Acyl-sn-glycero-3-phosphoglycerol (n-C12:0) + Dodecanoate (n-C12:0) + H+  (periplasm)
   Genes: ACFPRF_RS14255

80. Lysophospholipase L1 (2-acylglycerophosphoglycerol, n-C12:0) (periplasm)
   1-Acyl-sn-glycero-3-phosphoglycerol (n-C12:0) + H2O → Dodecanoate (n-C12:0) + Glycerophosphoglycerol + H+  (periplasm)
   Genes: WP_004681416.1

81. Cardiolipin synthase (periplasmic, n-C14:0)
   2 Phosphatidylglycerol (ditetradecanoyl, n-C14:0) ⇌ Cardiolipin (tetratetradecanoyl, n-C14:0) + Glycerol  (periplasm)
   Genes: WP_004683200.1

82. Cardiolipin hydrolase (periplasm, n-C14:0)
   Cardiolipin (tetratetradecanoyl, n-C14:0) + H2O → H+ + 1,2-ditetradecanoyl-sn-glycerol 3-phosphate + Phosphatidylglycerol (ditetradecanoyl, n-C14:0)  (periplasm)

83. Phospholipase A2 (phosphatidate, n-C14:0) (periplasm), EC 3.1.1.4
   H2O + 1,2-ditetradecanoyl-sn-glycerol 3-phosphate → 1-tetradecanoyl-sn-glycerol 3-phosphate + H+ + Tetradecanoate (n-C14:0)  (periplasm)
   Genes: ACFPRF_RS14255

84. Lysophospholipase L1 (2-acylglycerophosphotidate, n-C14:0) (periplasm), EC 3.1.1.5
   1-tetradecanoyl-sn-glycerol 3-phosphate + H2O → Glycerol 3-phosphate + H+ + Tetradecanoate (n-C14:0)  (periplasm)
   Genes: WP_004681416.1

85. Phospholipase A1 (phosphatidylglycerol, n-C14:0) (periplasm)
   H2O + Phosphatidylglycerol (ditetradecanoyl, n-C14:0) → 2-Acyl-sn-glycero-3-phosphoglycerol (n-C14:0) + H+ + Tetradecanoate (n-C14:0)  (periplasm)
   Genes: ACFPRF_RS14255

86. Phospholipase A2 (phosphatidylglycerol, n-C14:0) (periplasm)
   H2O + Phosphatidylglycerol (ditetradecanoyl, n-C14:0) → 1-Acyl-sn-glycero-3-phosphoglycerol (n-C14:0) + H+ + Tetradecanoate (n-C14:0)  (periplasm)
   Genes: ACFPRF_RS14255

87. Lysophospholipase L1 (2-acylglycerophosphoglycerol, n-C14:0) (periplasm)
   1-Acyl-sn-glycero-3-phosphoglycerol (n-C14:0) + H2O → Glycerophosphoglycerol + H+ + Tetradecanoate (n-C14:0)  (periplasm)
   Genes: WP_004681416.1

88. Cardiolipin synthase (periplasmic, n-C14:1)
   2 Phosphatidylglycerol (ditetradec-7-enoyl, n-C14:1) ⇌ Cardiolipin (tetratetradec-7-enoyl, n-C14:1) + Glycerol  (periplasm)
   Genes: WP_004683200.1

89. Cardiolipin hydrolase (periplasm, n-C14:1)
   Cardiolipin (tetratetradec-7-enoyl, n-C14:1) + H2O → H+ + 1,2-ditetradec-7-enoyl-sn-glycerol 3-phosphate + Phosphatidylglycerol (ditetradec-7-enoyl, n-C14:1)  (periplasm)

90. Phospholipase A2 (phosphatidate, n-C14:1) (periplasm), EC 3.1.1.4
   H2O + 1,2-ditetradec-7-enoyl-sn-glycerol 3-phosphate → 1-tetradec-7-enoyl-sn-glycerol 3-phosphate + H+ + Tetradecenoate (n-C14:1)  (periplasm)
   Genes: ACFPRF_RS14255

91. Lysophospholipase L1 (2-acylglycerophosphotidate, n-C14:1) (periplasm), EC 3.1.1.5
   1-tetradec-7-enoyl-sn-glycerol 3-phosphate + H2O → Glycerol 3-phosphate + H+ + Tetradecenoate (n-C14:1)  (periplasm)
   Genes: WP_004681416.1

92. Phospholipase A1 (phosphatidylglycerol, n-C14:1) (periplasm)
   H2O + Phosphatidylglycerol (ditetradec-7-enoyl, n-C14:1) → 2-Acyl-sn-glycero-3-phosphoglycerol (n-C14:1) + H+ + Tetradecenoate (n-C14:1)  (periplasm)
   Genes: ACFPRF_RS14255

93. Phospholipase A2 (phosphatidylglycerol, n-C14:1) (periplasm)
   H2O + Phosphatidylglycerol (ditetradec-7-enoyl, n-C14:1) → 1-Acyl-sn-glycero-3-phosphoglycerol (n-C14:1) + H+ + Tetradecenoate (n-C14:1)  (periplasm)
   Genes: ACFPRF_RS14255

94. Lysophospholipase L1 (2-acylglycerophosphoglycerol, n-C14:1) (periplasm)
   1-Acyl-sn-glycero-3-phosphoglycerol (n-C14:1) + H2O → Glycerophosphoglycerol + H+ + Tetradecenoate (n-C14:1)  (periplasm)
   Genes: WP_004681416.1

95. Cardiolipin synthase (periplasmic, n-C16:0)
   2 Phosphatidylglycerol (dihexadecanoyl, n-C16:0) ⇌ Cardiolipin (tetrahexadecanoyl, n-C16:0) + Glycerol  (periplasm)
   Genes: WP_004683200.1

96. Cardiolipin hydrolase (periplasm, n-C16:0)
   Cardiolipin (tetrahexadecanoyl, n-C16:0) + H2O → H+ + 1,2-dihexadecanoyl-sn-glycerol 3-phosphate + Phosphatidylglycerol (dihexadecanoyl, n-C16:0)  (periplasm)

97. Phospholipase A2 (phosphatidate, n-C16:0) (periplasm), EC 3.1.1.4
   H2O + 1,2-dihexadecanoyl-sn-glycerol 3-phosphate → 1-hexadecanoyl-sn-glycerol 3-phosphate + H+ + Hexadecanoate (n-C16:0)  (periplasm)
   Genes: ACFPRF_RS14255

98. Lysophospholipase L1 (2-acylglycerophosphotidate, n-C16:0) (periplasm), EC 3.1.1.5
   1-hexadecanoyl-sn-glycerol 3-phosphate + H2O → Glycerol 3-phosphate + H+ + Hexadecanoate (n-C16:0)  (periplasm)
   Genes: WP_004681416.1

99. Phospholipase A1 (phosphatidylglycerol, n-C16:0) (periplasm)
   H2O + Phosphatidylglycerol (dihexadecanoyl, n-C16:0) → 2-Acyl-sn-glycero-3-phosphoglycerol (n-C16:0) + H+ + Hexadecanoate (n-C16:0)  (periplasm)
   Genes: ACFPRF_RS14255

100. Phospholipase A2 (phosphatidylglycerol, n-C16:0) (periplasm)
   H2O + Phosphatidylglycerol (dihexadecanoyl, n-C16:0) → 1-Acyl-sn-glycero-3-phosphoglycerol (n-C16:0) + H+ + Hexadecanoate (n-C16:0)  (periplasm)
   Genes: ACFPRF_RS14255

101. Lysophospholipase L1 (2-acylglycerophosphoglycerol, n-C16:0) (periplasm)
   1-Acyl-sn-glycero-3-phosphoglycerol (n-C16:0) + H2O → Glycerophosphoglycerol + H+ + Hexadecanoate (n-C16:0)  (periplasm)
   Genes: WP_004681416.1

102. Cardiolipin synthase (periplasmic, n-C16:1)
   2 Phosphatidylglycerol (dihexadec-9-enoyl, n-C16:1) ⇌ Cardiolipin (tetrahexadec-9-enoyl, n-C16:1) + Glycerol  (periplasm)
   Genes: WP_004683200.1

103. Cardiolipin hydrolase (periplasm, n-C16:1)
   Cardiolipin (tetrahexadec-9-enoyl, n-C16:1) + H2O → H+ + 1,2-dihexadec-9-enoyl-sn-glycerol 3-phosphate + Phosphatidylglycerol (dihexadec-9-enoyl, n-C16:1)  (periplasm)

104. Phospholipase A2 (phosphatidate, n-C16:1) (periplasm)
   H2O + 1,2-dihexadec-9-enoyl-sn-glycerol 3-phosphate → 1-hexadec-9-enoyl-sn-glycerol 3-phosphate + H+ + Hexadecenoate (n-C16:1)  (periplasm)
   Genes: ACFPRF_RS14255

105. Lysophospholipase L1 (2-acylglycerophosphotidate, n-C16:1) (periplasm)
   1-hexadec-9-enoyl-sn-glycerol 3-phosphate + H2O → Glycerol 3-phosphate + H+ + Hexadecenoate (n-C16:1)  (periplasm)
   Genes: WP_004681416.1

106. Phospholipase A1 (phosphatidylglycerol, n-C16:1) (periplasm)
   H2O + Phosphatidylglycerol (dihexadec-9-enoyl, n-C16:1) → 2-Acyl-sn-glycero-3-phosphoglycerol (n-C16:1) + H+ + Hexadecenoate (n-C16:1)  (periplasm)
   Genes: ACFPRF_RS14255

107. Phospholipase A2 (phosphatidylglycerol, n-C16:1) (periplasm)
   H2O + Phosphatidylglycerol (dihexadec-9-enoyl, n-C16:1) → 1-Acyl-sn-glycero-3-phosphoglycerol (n-C16:1) + H+ + Hexadecenoate (n-C16:1)  (periplasm)
   Genes: ACFPRF_RS14255

108. Lysophospholipase L1 (2-acylglycerophosphoglycerol, n-C16:1) (periplasm)
   1-Acyl-sn-glycero-3-phosphoglycerol (n-C16:1) + H2O → Glycerophosphoglycerol + H+ + Hexadecenoate (n-C16:1)  (periplasm)
   Genes: WP_004681416.1

109. Cardiolipin synthase (periplasmic, n-C18:0)
   2 Phosphatidylglycerol (dioctadecanoyl, n-C18:0) ⇌ Cardiolipin (tetraoctadecanoyl, n-C18:0) + Glycerol  (periplasm)
   Genes: WP_004683200.1

110. Cardiolipin hydrolase (periplasm, n-C18:0)
   Cardiolipin (tetraoctadecanoyl, n-C18:0) + H2O → H+ + 1,2-dioctadecanoyl-sn-glycerol 3-phosphate + Phosphatidylglycerol (dioctadecanoyl, n-C18:0)  (periplasm)

111. Phospholipase A2 (phosphatidate, n-C18:0) (periplasm), EC 3.1.1.4
   H2O + 1,2-dioctadecanoyl-sn-glycerol 3-phosphate → 1-octadecanoyl-sn-glycerol 3-phosphate + H+ + Octadecanoate (n-C18:0)  (periplasm)
   Genes: ACFPRF_RS14255

112. Lysophospholipase L1 (2-acylglycerophosphotidate, n-C18:0) (periplasm), EC 3.1.1.5
   1-octadecanoyl-sn-glycerol 3-phosphate + H2O → Glycerol 3-phosphate + H+ + Octadecanoate (n-C18:0)  (periplasm)
   Genes: WP_004681416.1

113. Phospholipase A1 (phosphatidylglycerol, n-C18:0) (periplasm)
   H2O + Phosphatidylglycerol (dioctadecanoyl, n-C18:0) → 2-Acyl-sn-glycero-3-phosphoglycerol (n-C18:0) + H+ + Octadecanoate (n-C18:0)  (periplasm)
   Genes: ACFPRF_RS14255

114. Phospholipase A2 (phosphatidylglycerol, n-C18:0) (periplasm)
   H2O + Phosphatidylglycerol (dioctadecanoyl, n-C18:0) → 1-Acyl-sn-glycero-3-phosphoglycerol (n-C18:0) + H+ + Octadecanoate (n-C18:0)  (periplasm)
   Genes: ACFPRF_RS14255

115. Lysophospholipase L1 (2-acylglycerophosphoglycerol, n-C18:0) (periplasm)
   1-Acyl-sn-glycero-3-phosphoglycerol (n-C18:0) + H2O → Glycerophosphoglycerol + H+ + Octadecanoate (n-C18:0)  (periplasm)
   Genes: WP_004681416.1

116. Cardiolipin synthase (periplasmic, n-C18:1)
   2 Phosphatidylglycerol (dioctadec-11-enoyl, n-C18:1) ⇌ Cardiolipin (tetraoctadec-11-enoyl, n-C18:1) + Glycerol  (periplasm)
   Genes: WP_004683200.1

117. Cardiolipin hydrolase (periplasm, n-C18:1)
   Cardiolipin (tetraoctadec-11-enoyl, n-C18:1) + H2O → H+ + 1,2-dioctadec-11-enoyl-sn-glycerol 3-phosphate + Phosphatidylglycerol (dioctadec-11-enoyl, n-C18:1)  (periplasm)

118. Phospholipase A2 (phosphatidate, n-C18:1) (periplasm)
   H2O + 1,2-dioctadec-11-enoyl-sn-glycerol 3-phosphate → 1-octadec-11-enoyl-sn-glycerol 3-phosphate + H+ + Octadecenoate (n-C18:1)  (periplasm)
   Genes: ACFPRF_RS14255

119. Lysophospholipase L1 (2-acylglycerophosphotidate, n-C18:1) (periplasm)
   1-octadec-11-enoyl-sn-glycerol 3-phosphate + H2O → Glycerol 3-phosphate + H+ + Octadecenoate (n-C18:1)  (periplasm)
   Genes: WP_004681416.1

120. Phospholipase A1 (phosphatidylglycerol, n-C18:1) (periplasm)
   H2O + Phosphatidylglycerol (dioctadec-11-enoyl, n-C18:1) → 2-Acyl-sn-glycero-3-phosphoglycerol (n-C18:1) + H+ + Octadecenoate (n-C18:1)  (periplasm)
   Genes: ACFPRF_RS14255

121. Phospholipase A2 (phosphatidylglycerol, n-C18:1) (periplasm)
   H2O + Phosphatidylglycerol (dioctadec-11-enoyl, n-C18:1) → 1-Acyl-sn-glycero-3-phosphoglycerol (n-C18:1) + H+ + Octadecenoate (n-C18:1)  (periplasm)
   Genes: ACFPRF_RS14255

122. Lysophospholipase L1 (2-acylglycerophosphoglycerol, n-C18:1) (periplasm)
   1-Acyl-sn-glycero-3-phosphoglycerol (n-C18:1) + H2O → Glycerophosphoglycerol + H+ + Octadecenoate (n-C18:1)  (periplasm)
   Genes: WP_004681416.1

123. Phosphatidylglycerol phosphate phosphatase (periplasm, n-C14:0)
   H2O + Phosphatidylglycerophosphate (ditetradecanoyl, n-C14:0) → Phosphatidylglycerol (ditetradecanoyl, n-C14:0) + Phosphate  (periplasm)
   Genes: ACFPRF_RS06665

124. Phosphatidylglycerol phosphate phosphatase (periplasm, n-C14:1)
   H2O + Phosphatidylglycerophosphate (ditetradec-7-enoyl, n-C14:1) → Phosphatidylglycerol (ditetradec-7-enoyl, n-C14:1) + Phosphate  (periplasm)
   Genes: ACFPRF_RS06665

125. Phosphatidylglycerol phosphate phosphatase (periplasm, n-C16:0), EC 3.1.3.27
   H2O + Phosphatidylglycerophosphate (dihexadecanoyl, n-C16:0) → Phosphatidylglycerol (dihexadecanoyl, n-C16:0) + Phosphate  (periplasm)
   Genes: ACFPRF_RS06665

126. Phosphatidylglycerol phosphate phosphatase (periplasm, n-C16:1), EC 3.1.3.27
   H2O + Phosphatidylglycerophosphate (dihexadec-9-enoyl, n-C16:1) → Phosphatidylglycerol (dihexadec-9-enoyl, n-C16:1) + Phosphate  (periplasm)
   Genes: ACFPRF_RS06665

127. Phosphatidylglycerol phosphate phosphatase (periplasm, n-C18:0), EC 3.1.3.27
   H2O + Phosphatidylglycerophosphate (dioctadecanoyl, n-C18:0) → Phosphatidylglycerol (dioctadecanoyl, n-C18:0) + Phosphate  (periplasm)
   Genes: ACFPRF_RS06665

128. Phosphatidylglycerol phosphate phosphatase (periplasm, n-C18:1), EC 3.1.3.27
   H2O + Phosphatidylglycerophosphate (dioctadec-11-enoyl, n-C18:1) → Phosphatidylglycerol (dioctadec-11-enoyl, n-C18:1) + Phosphate  (periplasm)
   Genes: ACFPRF_RS06665

129. Phospholipase A1 (phosphatidylethanolamine, n-C12:0) (periplasm)
   H2O + Phosphatidylethanolamine (didodecanoyl, n-C12:0) → 2-Acyl-sn-glycero-3-phosphoethanolamine (n-C12:0) + Dodecanoate (n-C12:0) + H+  (periplasm)
   Genes: ACFPRF_RS14255

130. Phospholipase A1 (phosphatidylethanolamine, n-C14:0) (periplasm)
   H2O + Phosphatidylethanolamine (ditetradecanoyl, n-C14:0) → 2-Acyl-sn-glycero-3-phosphoethanolamine (n-C14:0) + H+ + Tetradecanoate (n-C14:0)  (periplasm)
   Genes: ACFPRF_RS14255

131. Phospholipase A1 (phosphatidylethanolamine, n-C14:1) (periplasm)
   H2O + Phosphatidylethanolamine (ditetradec-7-enoyl, n-C14:1) → 2-Acyl-sn-glycero-3-phosphoethanolamine (n-C14:1) + H+ + Tetradecenoate (n-C14:1)  (periplasm)
   Genes: ACFPRF_RS14255

132. Phospholipase A1 (phosphatidylethanolamine, n-C16:0) (periplasm), EC 3.1.1.32
   H2O + Phosphatidylethanolamine (dihexadecanoyl, n-C16:0) → 2-Acyl-sn-glycero-3-phosphoethanolamine (n-C16:0) + H+ + Hexadecanoate (n-C16:0)  (periplasm)
   Genes: ACFPRF_RS14255

133. Phospholipase A1 (phosphatidylethanolamine, n-C16:1) (periplasm)
   H2O + Phosphatidylethanolamine (dihexadec-9enoyl, n-C16:1) → 2-Acyl-sn-glycero-3-phosphoethanolamine (n-C16:1) + H+ + Hexadecenoate (n-C16:1)  (periplasm)
   Genes: ACFPRF_RS14255

134. Phospholipase A1 (phosphatidylethanolamine, n-C18:0) (periplasm), EC 3.1.1.32
   H2O + Phosphatidylethanolamine (dioctadecanoyl, n-C18:0) → 2-Acyl-sn-glycero-3-phosphoethanolamine (n-C18:0) + H+ + Octadecanoate (n-C18:0)  (periplasm)
   Genes: ACFPRF_RS14255

135. Phospholipase A1 (phosphatidylethanolamine, n-C18:1) (periplasm)
   H2O + Phosphatidylethanolamine (dioctadec-11-enoyl, n-C18:1) → 2-Acyl-sn-glycero-3-phosphoethanolamine (n-C18:1) + H+ + Octadecenoate (n-C18:1)  (periplasm)
   Genes: ACFPRF_RS14255

136. Phospholipase A2 (phosphatidylethanolamine, n-C12:0) (periplasm)
   H2O + Phosphatidylethanolamine (didodecanoyl, n-C12:0) → 1-Acyl-sn-glycero-3-phosphoethanolamine (n-C12:0) + Dodecanoate (n-C12:0) + H+  (periplasm)
   Genes: ACFPRF_RS14255

137. Lysophospholipase L1 (2-acylglycerophosphoethanolamine, n-C12:0) (periplasm)
   1-Acyl-sn-glycero-3-phosphoethanolamine (n-C12:0) + H2O → Dodecanoate (n-C12:0) + Sn-Glycero-3-phosphoethanolamine + H+  (periplasm)
   Genes: WP_004681416.1

138. Phospholipase A2 (phosphatidylethanolamine, n-C14:0) (periplasm)
   H2O + Phosphatidylethanolamine (ditetradecanoyl, n-C14:0) → 1-Acyl-sn-glycero-3-phosphoethanolamine (n-C14:0) + H+ + Tetradecanoate (n-C14:0)  (periplasm)
   Genes: ACFPRF_RS14255

139. Lysophospholipase L1 (2-acylglycerophosphoethanolamine, n-C14:0) (periplasm)
   1-Acyl-sn-glycero-3-phosphoethanolamine (n-C14:0) + H2O → Sn-Glycero-3-phosphoethanolamine + H+ + Tetradecanoate (n-C14:0)  (periplasm)
   Genes: WP_004681416.1

140. Phospholipase A2 (phosphatidylethanolamine, n-C14:1) (periplasm)
   H2O + Phosphatidylethanolamine (ditetradec-7-enoyl, n-C14:1) → 1-Acyl-sn-glycero-3-phosphoethanolamine (n-C14:1) + H+ + Tetradecenoate (n-C14:1)  (periplasm)
   Genes: ACFPRF_RS14255

141. Lysophospholipase L1 (2-acylglycerophosphoethanolamine, n-C14:1) (periplasm)
   1-Acyl-sn-glycero-3-phosphoethanolamine (n-C14:1) + H2O → Sn-Glycero-3-phosphoethanolamine + H+ + Tetradecenoate (n-C14:1)  (periplasm)
   Genes: WP_004681416.1

142. Phospholipase A2 (phosphatidylethanolamine, n-C16:0) (periplasm)
   H2O + Phosphatidylethanolamine (dihexadecanoyl, n-C16:0) → 1-Acyl-sn-glycero-3-phosphoethanolamine (n-C16:0) + H+ + Hexadecanoate (n-C16:0)  (periplasm)
   Genes: ACFPRF_RS14255

143. Lysophospholipase L1 (2-acylglycerophosphoethanolamine, n-C16:0) (periplasm)
   1-Acyl-sn-glycero-3-phosphoethanolamine (n-C16:0) + H2O → Sn-Glycero-3-phosphoethanolamine + H+ + Hexadecanoate (n-C16:0)  (periplasm)
   Genes: WP_004681416.1

144. Phospholipase A2 (phosphatidylethanolamine, n-C16:1) (periplasm)
   H2O + Phosphatidylethanolamine (dihexadec-9enoyl, n-C16:1) → 1-Acyl-sn-glycero-3-phosphoethanolamine (n-C16:1) + H+ + Hexadecenoate (n-C16:1)  (periplasm)
   Genes: ACFPRF_RS14255

145. Lysophospholipase L1 (2-acylglycerophosphoethanolamine, n-C16:1) (periplasm)
   1-Acyl-sn-glycero-3-phosphoethanolamine (n-C16:1) + H2O → Sn-Glycero-3-phosphoethanolamine + H+ + Hexadecenoate (n-C16:1)  (periplasm)
   Genes: WP_004681416.1

146. Phospholipase A2 (phosphatidylethanolamine, n-C18:0) (periplasm)
   H2O + Phosphatidylethanolamine (dioctadecanoyl, n-C18:0) → 1-Acyl-sn-glycero-3-phosphoethanolamine (n-C18:0) + H+ + Octadecanoate (n-C18:0)  (periplasm)
   Genes: ACFPRF_RS14255

147. Lysophospholipase L1 (2-acylglycerophosphoethanolamine, n-C18:0) (periplasm)
   1-Acyl-sn-glycero-3-phosphoethanolamine (n-C18:0) + H2O → Sn-Glycero-3-phosphoethanolamine + H+ + Octadecanoate (n-C18:0)  (periplasm)
   Genes: WP_004681416.1

148. Phospholipase A2 (phosphatidylethanolamine, n-C18:1) (periplasm)
   H2O + Phosphatidylethanolamine (dioctadec-11-enoyl, n-C18:1) → 1-Acyl-sn-glycero-3-phosphoethanolamine (n-C18:1) + H+ + Octadecenoate (n-C18:1)  (periplasm)
   Genes: ACFPRF_RS14255

149. Lysophospholipase L1 (2-acylglycerophosphoethanolamine, n-C18:1) (periplasm)
   1-Acyl-sn-glycero-3-phosphoethanolamine (n-C18:1) + H2O → Sn-Glycero-3-phosphoethanolamine + H+ + Octadecenoate (n-C18:1)  (periplasm)
   Genes: WP_004681416.1